# Lysosome - Aeromonas hydrophila MX16A
KEGG pathway aaj04142
Organism: Aeromonas hydrophila MX16A (Prokaryotes > Bacteria > other Gammaproteobacteria > Aeromonas)
Derived from the reference map by orthology, which does not show that the pathway is active here.
Class: Cellular Processes > Transport and catabolism

Lysosomes are membrane-delimited organelles in animal cells serving as the cell's main digestive compartment to which all sorts of macromolecules are delivered for degradation. They contain more than 40 hydrolases in an acidic environment (pH of about 5). After synthesis in the ER, lysosomal enzymes are decorated with mannose-6-phosphate residues, which are recognized by mannose-6-phosphate receptors in the trans-Golgi network. They are packaged into clathrin-coated vesicles and are transported to late endosomes. Substances for digestion are acquired by the lysosomes via a series of processes including endocytosis, phagocytosis, and autophagy.

## Genes
BOQ57_07395: beta-N-acetylhexosaminidase [K12373; EC 3.2.1.52]
BOQ57_15885: beta-hexosaminidase [K12373; EC 3.2.1.52]
BOQ57_07120: hyaluronidase [K01197; EC 3.2.1.35]
